CTP biosynthesis via de novo pathway in Umboniibacter marinipuniceus

Class: Pyrimidine metabolism. Proteins placed by automatic annotation (unreviewed entries).

Sub-pathway: UDP from UMP (UMPK route)
Step 1 of 1: UMP kinase (EC 2.7.4.22). Genes: pyrH (DFR27_2005, A0A3M0A2K1)
  UMP + ATP = UDP + ADP [RHEA:24400]

Sub-pathway: CTP from UDP
Step 2 of 2: CTP synthase (glutamine hydrolyzing) (EC 6.3.4.2). Genes: pyrG (DFR27_2021, A0A3M0A1L5)
  UTP + L-glutamine + ATP + H2O = CTP + L-glutamate + ADP + phosphate + 2 H(+) [RHEA:26426]
  L-glutamine + H2O = L-glutamate + NH4(+) [RHEA:15889]
  UTP + NH4(+) + ATP = CTP + ADP + phosphate + 2 H(+) [RHEA:16597]
